L-glutamate biosynthesis via GLT pathway in Colletotrichum fioriniae PJ7

Class: Amino-acid biosynthesis. Proteins placed by automatic annotation (unreviewed entries).

Sub-pathway: L-glutamate from 2-oxoglutarate and L-glutamine (NAD(+) route)
Step 1 of 1: glutamate synthase (NADH) (EC 1.4.1.14). Genes: CFIO01_07667 (A0A010QVL0)
  2 L-glutamate + NAD(+) = L-glutamine + 2-oxoglutarate + NADH + H(+) [RHEA:13753]
